3',5'-cyclic AMP degradation in Capra hircus

Class: Purine metabolism. Proteins placed by automatic annotation (unreviewed entries).

Sub-pathway: AMP from 3',5'-cyclic AMP
Step 1 of 1: 3',5'-cyclic-AMP phosphodiesterase (EC 3.1.4.53). Genes: PDE4B (A0A452DTV2), PDE4D (A0A452EZC8), PDE4A (A0A452FCT6), PDE4C (A0A452FG72), PDE8B (A0A452FS18)
  3',5'-cyclic AMP + H2O = AMP + H(+) [RHEA:25277]

Not placed at a step:
Other members. Genes: PDE8A (A0A452F1C2), PDE8B (A0A452FSD8)
